4 hydroxyphenylacetate catabolism in Haematospirillum jordaniae H5569
Subsystem of EMBL GEMs Haematospirillum jordaniae H5569, a genome-scale metabolic model of Haematospirillum jordaniae H5569. It holds 7 reactions and 1 gene.
The model file names no subsystems; reactions are grouped by the subsystem or pathway that their identifiers have in BiGG, VMH, KEGG or MetaCyc, so a group may be only a fragment of its pathway.

1. 4 hydroxyphenylacetate 3 monooxygenase FADH2, EC 1.14.14.9
   Flavin adenine dinucleotide reduced + O2 + 4-Hydroxyphenylacetate → Flavin adenine dinucleotide oxidized + H2O + 3-4-Dihydroxyphenylacetate  (cytosol)

2. 3 4 dihydroxyphenylacetate 2 3 dioxygenase, EC 1.13.11.15
   O2 + 3-4-Dihydroxyphenylacetate → H+ + 2-Hydroxy-5-carboxymethylmuconate-Semialdehyde  (cytosol)

3. 4 carboxy 2 hydroxymuconate 6 semialdehyde dehydrogenase, EC 1.2.1.60
   H2O + Nicotinamide adenine dinucleotide + 2-Hydroxy-5-carboxymethylmuconate-Semialdehyde → 2 H+ + Nicotinamide adenine dinucleotide - reduced + 5-Carboxymethyl-2-hydroxymuconate  (cytosol)

4. 5 carboxymethyl 2 hydroxymuconate delta isomerase, EC 5.3.3.10
   5-Carboxymethyl-2-hydroxymuconate → 5-Carboxy-2-oxohept-3-enedioate  (cytosol)

5. 5 carboxy 2 oxohept 3 enedioate decarboxylation
   H+ + 5-Carboxy-2-oxohept-3-enedioate → CO2 + 2-Hydroxyhepta-2-4-dienedioate  (cytosol)
   Genes: WP_082811836.1

6. 2hh24dd hydratase
   H2O + 2-Hydroxyhepta-2-4-dienedioate → 4-Hydroxy-2-ketopimelate  (cytosol)

7. 4h2kpi Lyase, EC 4.1.2.52
   4-Hydroxy-2-ketopimelate → Pyruvate + Succinic semialdehyde  (cytosol)